Organism: Urocitellus parryii. Proteins placed by automatic annotation (unreviewed entries).

Sub-pathway: pyruvate from L-alanine
Step 1 of 1: alanine transaminase (EC 2.6.1.2). Genes: GPT2 (A0A8D2H7Z7), GPT (A0A8D2ITQ2)
  L-alanine + 2-oxoglutarate = pyruvate + L-glutamate [RHEA:19453]

Pathway: L-alanine degradation via transaminase pathway (amino-acid degradation) in Urocitellus parryii.
